# Peroxisome - Methylobacterium organophilum
KEGG pathway mog04146
Organism: Methylobacterium organophilum (Prokaryotes > Bacteria > Alphaproteobacteria > Methylobacterium)
The steps and any description are KEGG's general ones. This genome's genes are matched to them by orthology.
Class: Cellular Processes > Transport and catabolism

Peroxisomes are essential organelles that play a key role in redox signalling and lipid homeostasis. They contribute to many crucial metabolic processes such as fatty acid oxidation, biosynthesis of ether lipids and free radical detoxification. The biogenesis of peroxisomes starts with the early peroxins PEX3, PEX16 and PEX19 and proceeds via several steps. The import of membrane proteins into peroxisomes needs PEX19 for recognition, targeting and insertion via docking at PEX3. Matrix proteins in the cytosol are recognized by peroxisomal targeting signals (PTS) and transported to the docking complex at the peroxisomal membrane. Peroxisomes' deficiencies lead to severe and often fatal inherited peroxisomal disorders (PD). PDs are usually classified in two groups. The first group is disorders of peroxisome biogenesis which include Zellweger syndrome, and the second group is single peroxisomal enzyme deficiencies.

Genes:
* MMB17_02725: AMP-binding protein [K01897; EC 6.2.1.3]
* nudC (MMB17_13965): NAD(+) diphosphatase [K03426; EC 3.6.1.22]
* MMB17_11230: malonyl-CoA decarboxylase [K01578; EC 4.1.1.9]
* MMB17_01115: aminotransferase class V-fold PLP-dependent enzyme [K00830; EC 2.6.1.44, 2.6.1.45, 2.6.1.51]
* MMB17_24570: NADP-dependent isocitrate dehydrogenase [K00031; EC 1.1.1.42]
* MMB17_01325: catalase [K03781; EC 1.11.1.6]
* MMB17_01370: catalase family peroxidase [K03781; EC 1.11.1.6]
* MMB17_10650: catalase [K03781; EC 1.11.1.6]
* MMB17_20685: superoxide dismutase family protein [K04565; EC 1.15.1.1]
* MMB17_23780: superoxide dismutase [K04564; EC 1.15.1.1]
